Protein biosynthesis > ribosome biogenesis > small ribosomal subunit (SSU) > SSU processome > pre-40S ribosomal subunit nuclear assembly > UtpA module > assembly factor (SWA1)
Setaria viridis, MapMan bin assignment (PLAZA 5.0)

Identifier: 17.1.3.2.1.2.3
Parent bin: Protein biosynthesis > ribosome biogenesis > small ribosomal subunit (SSU) > SSU processome > pre-40S ribosomal subunit nuclear assembly > UtpA module

Genes assigned to this bin (1):
- LOC117865017 (protein SLOW WALKER 1)
